EMBL GEMs Bibersteinia trehalosi USDA ARS USMARC 192: Exchange and demand reactions
Organism: Bibersteinia trehalosi USDA ARS USMARC 192
168 reactions.

Boundary reactions, extracellular space, both ways: (S)-Propane-1,2-diol; D-Glucose; H2O; 1,4-alpha-D-glucan; 2',3'-Cyclic AMP; 2',3'-Cyclic CMP; 2',3'-Cyclic GMP; 2',3'-Cyclic UMP; H+; 2-Phosphoglycolate; L-Leucine; 3-Oxoadipate; L-Alanine; Chloride; Acetoacetate; Acetaldehyde; N-Acetyl-D-galactosamine 1-phosphate; Choline; N-Acetyl-D-mannosamine; N-Acetylneuraminate; Phosphate; Adenosine; Ammonium; Adenine; L-Malate; L-Cysteine; D-Alanine; L-Glutamine; L-Serine; L-Threonine; L-Arginine; AMP; Cys-Gly; Maltose; Maltotriose; D Arabinose; Fe3+; Ornithine; L-Ascorbate; L-Aspartate; Potassium; L-Proline; Cellobiose; Methanol; Alpha Methyl D glucoside; Beta Methylglucoside; Butyrate (n-C4:0); Calcium; N,N'-diacetylchitobiose; Citrate; Magnesium; Mn2+; Co2+; Zinc; Succinate; Formate; Cold adapted KDO(2)-lipid (A); CMP; CO2; Core oligosaccharide lipid A; Cu+; O2; Cytidine; Deoxyadenosine; DAMP; Decanoate (n-C10:0); DCMP; Deoxycytidine; Dodecanoate (n-C12:0); DGMP; Deoxyguanosine; DIMP; D-Lactate; Dimethyl sulfide; Dimethyl sulfoxide; DTMP; DUMP; Deoxyuridine; (enterobacterial common antigen)x4 core oligosaccharide lipid A; Phosphoethanolamine KDO(2)-lipid (A); Hexadecanoate (n-C16:0); Hexadecenoate (n-C16:1); Octadecanoate (n-C18:0); Octadecenoate (n-C18:1); Tetradecanoate (n-C14:0); Ethanolamine; D-Fructose; Fumarate; D-Glucose 1-phosphate; Sn-Glycero-3-phosphocholine; Sn-Glycero-3-phosphoethanolamine; Sn-Glycero-3-phospho-1-inositol; Glycerophosphoserine; Alpha-D-Galactose 1-phosphate; Galactitol; D-Glucosamine; D-Gluconate; D-Glucuronate 1-phosphate; Glycerol 3-phosphate; D-Glyceraldehyde; Glycolate; Glycerol; GMP; Guanosine; Hydrogen sulfide; Protoheme; 4-Hydroxyphenylacetate; Hexanoate (n-C6:0); L-Idonate; L-Isoleucine; Myo-Inositol; KDO(2)-lipid IV(A); L-alanine-L-glutamate; KDO(2)-lipid (A); L-Lactate; Maltohexaose; Maltopentaose; Maltotetraose; D-Mannose; Melibiose; L-Methionine; D-Mannitol; Molybdate; Methanesulfonate; NMN; Nitrate; Uridine; Octanoate (n-C8:0); (R)-Pantothenate; Propionate (n-C3:0); Phenylpropanoate; L-Prolinylglycine; Putrescine; Pyridoxamine; Pyridoxine; UDPglucose; Sulfate; L-Tyrosine; L-Valine; Alpha-D-Ribose 5-phosphate; Raffinose; Spermidine; UDPgalactose; Urea; D-Ribose; D-Sorbitol; Shikimate; Sulfur; Sucrose; Thiamin.

Boundary reactions, extracellular space, both ways: Thymidine; Trimethylamine; Trimethylamine N-oxide; Trehalose; Tetradecenoate (n-C14:1); UDP-N-acetyl-D-glucosamine; UDP-N-acetyl-D-galactosamine; UDP-D-glucuronate; Uracil; Xanthine; Xanthosine 5'-phosphate; Xanthosine; L-Xylulose.

Boundary reactions, cytosol, leaves the system: 2-Octaprenyl-6-hydroxyphenol; 5'-deoxyribose; Bis-molybdopterin guanine dinucleotide; Lipoate (protein bound); (2R,4S)-2-methyl-2,3,3,4-tetrahydroxytetrahydrofuran.